Organism: Bacillus swezeyi. Proteins placed by automatic annotation (unreviewed entries).

Sub-pathway: CDP-diacylglycerol from sn-glycerol 3-phosphate
Step 3 of 3: phosphatidate cytidylyltransferase (EC 2.7.7.41). Genes: BW143_05690 (A0A1R1RZC4)
  a 1,2-diacyl-sn-glycero-3-phosphate + CTP + H(+) = a CDP-1,2-diacyl-sn-glycerol + diphosphate [RHEA:16229]

Pathway: CDP-diacylglycerol biosynthesis (phospholipid metabolism) in Bacillus swezeyi.
